Protein homeostasis > ubiquitin-proteasome system > ubiquitin-fold protein conjugation > RUB/NEDD8 conjugation (neddylation) > RUB ligase E3 activities > RUB ligase E3 protein (RBX1)
Citrus clementina, MapMan bin assignment (PLAZA 5.0)

Identifier: 19.2.2.3.4.1
Parent bin: Protein homeostasis > ubiquitin-proteasome system > ubiquitin-fold protein conjugation > RUB/NEDD8 conjugation (neddylation) > RUB ligase E3 activities

Genes assigned to this bin (2):
- LOC18036432 (RING-box protein 1)
- LOC18055550 (RING-box protein 1a)
